(R)-noradrenaline biosynthesis in Psilopogon haemacephalus

Class: Catecholamine biosynthesis. Proteins placed by automatic annotation (unreviewed entries).

Sub-pathway: (R)-noradrenaline from dopamine
Step 1 of 1: dopamine beta-monooxygenase (EC 1.14.17.1). Genes: Dbh (PSIHAE_R03998, A0A7K9BYP4)
  dopamine + 2 L-ascorbate + O2 = (R)-noradrenaline + 2 monodehydro-L-ascorbate radical + H2O [RHEA:19117]
